EMBL GEMs Ancylobacter rudongensis CGMCC 1 1761: Histidine metabolism
Organism: Ancylobacter rudongensis CGMCC 1 1761
11 reactions and 15 genes.
The model file names no subsystems; reactions are grouped by the subsystem or pathway that their identifiers have in BiGG, VMH, KEGG or MetaCyc, so a group may be only a fragment of its pathway.

reaction | equation | compartment | EC | gene rule | PMID
NFORGLUAH: N-Formyl-L-glutamate amidohydrolase | H2O + N-Formyl-L-glutamate → Formate + L-Glutamate + 2 H+ | cytosol | 3.5.1.68 | WP_091442054.1 | -
HSTPT: Histidinol-phosphate transaminase | L-Glutamate + 3-(Imidazol-4-yl)-2-oxopropyl phosphate → 2-Oxoglutarate + L-Histidinol phosphate | cytosol | 2.6.1.9 | WP_091442245.1 | -
HISTP: Histidinol-phosphatase | H2O + L-Histidinol phosphate → L-Histidinol + Phosphate | cytosol | 3.1.3.15 | WP_091439916.1 | -
HISTD: Histidinol dehydrogenase | H2O + L-Histidinol + 2 NAD+ → 3 H+ + L-Histidine + 2 NADH | cytosol | 1.1.1.23 | WP_091437440.1 or WP_091438247.1 | -
PRPPS: Phosphoribosylpyrophosphate synthetase | ATP + Alpha-D-Ribose 5-phosphate ⇌ AMP + H+ + 5-Phospho-alpha-D-ribose 1-diphosphate | cytosol | 2.7.6.1 | WP_018387143.1 | -
ATPPRT: ATP phosphoribosyltransferase | ATP + 5-Phospho-alpha-D-ribose 1-diphosphate → Diphosphate + 1-(5-Phosphoribosyl)-ATP | cytosol | 2.4.2.17 | WP_091438521.1 | -
PRATPP: Phosphoribosyl-ATP pyrophosphatase | H2O + 1-(5-Phosphoribosyl)-ATP → H+ + Diphosphate + 1-(5-Phosphoribosyl)-AMP | cytosol | 3.6.1.31 | WP_091436562.1 or WP_091440011.1 or WP_091442633.1 | -
PRAMPC: Phosphoribosyl-AMP cyclohydrolase | H2O + 1-(5-Phosphoribosyl)-AMP → 1-(5-Phosphoribosyl)-5-[(5-phosphoribosylamino)methylideneamino]imidazole-4-carboxamide | cytosol | 3.5.4.19 | WP_091436562.1 or WP_091442633.1 | -
PRMICI: 1-(5-phosphoribosyl)-5-[(5-phosphoribosylamino)methylideneamino)imidazole-4-carboxamide isomerase | 1-(5-Phosphoribosyl)-5-[(5-phosphoribosylamino)methylideneamino]imidazole-4-carboxamide ⇌ 5-[(5-phospho-1-deoxyribulos-1-ylamino)methylideneamino]-1-(5-phosphoribosyl)imidazole-4-carboxamide | cytosol | 5.3.1.16 | WP_091440015.1 or WP_091440925.1 | -
IG3PS: Imidazole-glycerol-3-phosphate synthase | L-Glutamine + 5-[(5-phospho-1-deoxyribulos-1-ylamino)methylideneamino]-1-(5-phosphoribosyl)imidazole-4-carboxamide → 5-Amino-1-(5-Phospho-D-ribosyl)imidazole-4-carboxamide + D-erythro-1-(Imidazol-4-yl)glycerol 3-phosphate + L-Glutamate + H+ | cytosol | 4.1.3.- | WP_091440013.1 and WP_091440018.1 | -
IGPDH: Imidazoleglycerol-phosphate dehydratase | D-erythro-1-(Imidazol-4-yl)glycerol 3-phosphate → H2O + 3-(Imidazol-4-yl)-2-oxopropyl phosphate | cytosol | 4.2.1.19 | WP_091440023.1 | -